Complex: Predicted complex PLCB1-PLEKHH3-PTGER3
Organism: Homo sapiens
Complex Portal accession: CPX-13166

Components:
PTGER3 (Prostaglandin E2 receptor EP3 subtype, UniProt P43115)
PLEKHH3 (Pleckstrin homology domain-containing family H member 3, UniProt Q7Z736)
PLCB1 (1-phosphatidylinositol 4,5-bisphosphate phosphodiesterase beta-1, UniProt Q9NQ66)

hu.MAP: huMAP3_04284.1
Evidence: machine learning method evidence used in automatic assertion (ECO:0008004)